MapMan bin: Solute transport > carrier-mediated transport > APC superfamily > SulP family > molybdate transporter (MOT-type)
Species: Arabidopsis thaliana
Database: MapMan bin assignment (Mercator4 X4, Ensembl Plants 39)
Identifier: 24.2.3.1.2
Parent bin: Solute transport > carrier-mediated transport > APC superfamily > SulP family

Genes assigned to this bin (2):
- MOT1 (molybdate transporter 1)
- MOT2 (sulfate transmembrane transporter)
